Inorganic Ion Transport and Metabolism in Oleispira antarctica RB 8
Subsystem of EMBL GEMs Oleispira antarctica RB 8, a genome-scale metabolic model of Oleispira antarctica RB 8. It holds 26 reactions and 27 genes.
The model file names no subsystems; reactions are grouped by the subsystem or pathway that their identifiers have in BiGG, VMH, KEGG or MetaCyc, so a group may be only a fragment of its pathway.

1. Arsenate reductase, EC 1.20.4.1
   Arsenate + 2 Reduced glutathione => Arsenite + Oxidized glutathione + H2O  (cytosol)
   Genes: WP_046010921.1

2. Calcium / sodium antiporter (1:1)
   Calcium [cytosol] + Sodium [periplasm] <=> Sodium [cytosol] + Calcium [periplasm]
   Genes: WP_046007887.1

3. Chloride transport out via proton antiport (2:1) (periplasm)
   H+ [cytosol] + 2 Chloride [periplasm] => 2 Chloride [cytosol] + H+ [periplasm]
   Genes: WP_046007693.1

4. Cobalt (Co+2) transport out via proton antiport (periplasm)
   Co2+ [cytosol] + H+ [periplasm] => H+ [cytosol] + Co2+ [periplasm]
   Genes: WP_046010539.1 or WP_046010547.1 or WP_084687554.1

5. Cuprous Oxidase (Cu+1), EC 1.16.3
   4 Cu+ + 4 H+ + O2 => 4 Cu2+ + 2 H2O  (periplasm)
   Genes: WP_046010557.1

6. Magnesium (Mg+2) ABC transporter (ubtake, periplasm), EC 3.6.3.2
   ATP [cytosol] + H2O [cytosol] + Magnesium [periplasm] => ADP [cytosol] + H+ [cytosol] + Magnesium [cytosol] + Phosphate [cytosol]
   Genes: WP_046007879.1 or WP_046008466.1

7. Manganese (Mn+2) transport out via proton antiport (periplasm)
   Mn2+ [cytosol] + H+ [periplasm] => H+ [cytosol] + Mn2+ [periplasm]
   Genes: WP_046010539.1 or WP_046010547.1 or WP_084687554.1

8. Molybdate transport via ABC system (periplasm), EC 3.6.3.29
   ATP [cytosol] + H2O [cytosol] + Molybdate [periplasm] => ADP [cytosol] + H+ [cytosol] + Molybdate [cytosol] + Phosphate [cytosol]
   Genes: WP_046010039.1 and WP_046011236.1 and WP_084687608.1

9. Sodium transport out via proton antiport (cytoplasm to periplasm)
   Sodium [cytosol] + H+ [periplasm] => H+ [cytosol] + Sodium [periplasm]
   Genes: WP_046008196.1 or WP_084687674.1

10. Ammonia reversible transport (periplasm)
   Ammonium [periplasm] <=> Ammonium [cytosol]
   Genes: none (spontaneous)

11. Nickle (Ni+2) transport out via proton antiport (periplasm)
   Nickel [cytosol] + H+ [periplasm] => H+ [cytosol] + Nickel [periplasm]
   Genes: WP_046010539.1 or WP_046010547.1 or WP_084687554.1

12. O2 transport via diffusion (periplasm)
   O2 [periplasm] <=> O2 [cytosol]
   Genes: none (spontaneous)

13. Salmochelin S4 Fe III transport via ABC system periplasm
   ATP [cytosol] + H2O [cytosol] + Salmochelin-S4-Fe-III [periplasm] => ADP [cytosol] + H+ [cytosol] + Phosphate [cytosol] + Salmochelin-S4-Fe-III [cytosol]

14. Salmochelin S4 Fe III reduction Fe III unloading
   Reduced FMN + 2 Salmochelin-S4-Fe-III => 2 Fe2+ + FMN + 2 H+ + 2 Salmochelin-S4  (cytosol)

15. Iron (Fe+2) transport out via proton antiport (periplasm)
   Fe2+ [cytosol] + H+ [periplasm] => H+ [cytosol] + Fe2+ [periplasm]
   Genes: WP_084687554.1

16. Iron (II) transport via ABC system (periplasm)
   ATP [cytosol] + H2O [cytosol] + Fe2+ [periplasm] => ADP [cytosol] + Fe2+ [cytosol] + H+ [cytosol] + Phosphate [cytosol]
   Genes: WP_046008273.1 or WP_046010403.1 or WP_046010746.1

17. Ferroxidase, EC 1.16.3.1
   4 Fe2+ + 4 H+ + O2 => 4 Fe3+ + 2 H2O  (periplasm)
   Genes: WP_046010557.1

18. Iron (III) transport via ABC system (periplasm to cytoplasm), EC 3.6.3.30
   ATP [cytosol] + H2O [cytosol] + Fe3+ [periplasm] => ADP [cytosol] + Fe3+ [cytosol] + H+ [cytosol] + Phosphate [cytosol]
   Genes: WP_046009353.1 and WP_052717992.1 and WP_052717993.1

19. Salmochelin S4 transport secretion periplasm
   H+ [periplasm] + Salmochelin-S4 [periplasm] => H+ [cytosol] + Salmochelin-S4 [extracellular space]

20. Sulfate transport via ABC system (periplasm), EC 3.6.3.25
   ATP [cytosol] + H2O [cytosol] + Sulfate [periplasm] => ADP [cytosol] + H+ [cytosol] + Phosphate [cytosol] + Sulfate [cytosol]
   Genes: WP_046010039.1 and WP_046011236.1 and WP_084687608.1

21. Cadmium (Cd+2) transport out via proton antiport (periplasm)
   Cadmium [cytosol] + H+ [periplasm] => H+ [cytosol] + Cadmium [periplasm]
   Genes: WP_046010539.1 or WP_046010547.1 or WP_084687554.1

22. Cadmium (+2) transport in via permease (no H+)
   Cadmium [periplasm] => Cadmium [cytosol]

23. Potassium transport in via proton symport (periplasm)
   H+ [periplasm] + Potassium [periplasm] => H+ [cytosol] + Potassium [cytosol]
   Genes: WP_046007523.1 or (WP_046007522.1 and WP_046007523.1)

24. Potassium transport out via proton antiport (periplasm)
   Potassium [cytosol] + H+ [periplasm] => H+ [cytosol] + Potassium [periplasm]
   Genes: WP_046007678.1 or WP_046008196.1 or WP_046010194.1

25. Zinc (Zn+2) transport out via proton antiport (periplasm)
   Zinc [cytosol] + H+ [periplasm] => H+ [cytosol] + Zinc [periplasm]
   Genes: WP_046010539.1 or WP_046010547.1 or WP_084687554.1

26. Zinc (Zn+2) transport via ABC system (periplasm), EC 3.6.3.5
   ATP [cytosol] + H2O [cytosol] + Zinc [periplasm] => ADP [cytosol] + H+ [cytosol] + Phosphate [cytosol] + Zinc [cytosol]
   Genes: WP_046007541.1 and WP_046007543.1 and WP_046007544.1

Genes: WP_046010921.1, WP_046007887.1, WP_046010539.1, WP_046010547.1, WP_084687554.1, WP_046007693.1, WP_046010557.1, WP_046008273.1, WP_046010403.1, WP_046010746.1, WP_046009353.1, WP_052717992.1, WP_052717993.1, WP_046007523.1, WP_046007522.1, WP_046007678.1, WP_046008196.1, WP_046010194.1, WP_046007879.1, WP_046008466.1, WP_046010039.1, WP_046011236.1, WP_084687608.1, WP_084687674.1, WP_046007541.1, WP_046007543.1, WP_046007544.1